MapMan bin: Photosynthesis > photophosphorylation > photosystem II > LHC-II complex
Species: Zostera marina
Database: MapMan bin assignment (PLAZA 5.0)
Identifier: 1.1.1.1
Parent bin: Photosynthesis > photophosphorylation > photosystem II
Child terms with annotated genes: Photosynthesis > photophosphorylation > photosystem II > LHC-II complex > component LHCb1/2/3 (13); Photosynthesis > photophosphorylation > photosystem II > LHC-II complex > component LHCb4 (1); Photosynthesis > photophosphorylation > photosystem II > LHC-II complex > component LHCb5 (1); Photosynthesis > photophosphorylation > photosystem II > LHC-II complex > component LHCb6 (1); Photosynthesis > photophosphorylation > photosystem II > LHC-II complex > component LHCq (1)

Photosynthesis > photophosphorylation > photosystem II > LHC-II complex > component LHCb1/2/3 (13):
- Zosma04g14000
- Zosma05g20560
- Zosma02g09810
- Zosma04g18930
- Zosma04g14040
- Zosma04g18970
- Zosma04g22420
- Zosma04g13530
- Zosma04g18960
- Zosma02g09780
- Zosma04g20940
- Zosma02g09840
- Zosma02g09720

Photosynthesis > photophosphorylation > photosystem II > LHC-II complex > component LHCb4 (1):
Zosma03g35370

Photosynthesis > photophosphorylation > photosystem II > LHC-II complex > component LHCb5 (1):
- Zosma04g14360

Photosynthesis > photophosphorylation > photosystem II > LHC-II complex > component LHCb6 (1):
- Zosma03g33730

Photosynthesis > photophosphorylation > photosystem II > LHC-II complex > component LHCq (1):
Zosma05g18910
